Erythritol degradation in Komagataeibacter sucrofermentans

Class: Carbohydrate metabolism. Proteins placed by automatic annotation (unreviewed entries).

Member: L-erythrulose-1-phosphate isomerase (EC 5.3.1.33). Genes: tpiA (CFR77_08875, A0A318QH21)
  L-erythrulose 1-phosphate = D-erythrulose 4-phosphate [RHEA:49588]
